Pathway: Graft-versus-host disease - Bubalus bubalis (water buffalo)
KEGG pathway bbub05332
Organism: Bubalus bubalis (water buffalo) (Eukaryotes > Animals > Mammals > Artiodactyla)
The steps and any description are KEGG's general ones. This genome's genes are matched to them by orthology.
Class: Human Diseases > Immune disease

Interactions and regulation (reference wiring, genes placed by orthology):
  Key: -> activation, -| inhibition, => induced expression, =| repressed expression, --- binding, -+- dissociation, ..> indirect effect, -/- lost interaction, ... state change.
  FASLG -> FAS
  102390435 [MHC1] group (102390435 [MHC1], 102392615 [MHC1], 102393680 [MHC1], 102394332 [MHC1], 102394968 [MHC1], 102398125 [MHC1], 102402481 [MHC1], 102406719 [MHC1], 102410916 [MHC1], 102412126 [MHC1], 102412769 [MHC1], 102413969 [MHC1]) -> 102388997 [TRAV]
  CD80/CD86 -> CD28
  102389065 [MHC2] group (102389065 [MHC2], 102389605 [MHC2], 102389936 [MHC2], 102390270 [MHC2], 102392808 [MHC2], 102393133 [MHC2], 102394631 [MHC2], 102407601 [MHC2], 102408905 [MHC2], 102409438 [MHC2], 102409778 [MHC2], 112578753 [MHC2]) -> 102388997 [TRAV]
  102390435 [MHC1] group -/- 102400603 [KIR3DL] group (102400603 [KIR3DL], 123464549 [KIR3DL], 123465158 [KIR3DL], 123465160 [KIR3DL], 102406263 [KLRC1], 102406812 [KLRC1], 102414684 [KLRC1], 102415661 [KLRC1], 112584486 [KLRC1], 112584487 [KLRC1], 112584489 [KLRC1], 123333201 [KLRC1], 102389452 [KLRD1], 102411392 [KLRD1], 102411732 [KLRD1])

Genes:
  102411756: mast cell protease 1A-like [K01353; EC 3.4.21.79]
  112580796: duodenase-1-like [K01353; EC 3.4.21.79]
  TNF (102392112): tumor necrosis factor isoform X1 [K03156]
  IL1A (102413678): interleukin-1 alpha isoform X1 [K04383]
  FASLG (102404535): tumor necrosis factor ligand superfamily member 6 isoform X1 [K04389]
  FAS (102408756): tumor necrosis factor receptor superfamily member 6 [K04390]
  IL1B (102396262): interleukin-1 beta isoform X1 [K04519]
  IFNG (102416494): interferon gamma precursor [K04687]
  IL6 (102415101): interleukin-6 isoform X1 [K05405]
  CD80 (102404837): T-lymphocyte activation antigen CD80 isoform X3 [K05412]
  CD86 (102406557): T-lymphocyte activation antigen CD86 isoform X2 [K05413]
  IL2 (102395421): interleukin-2 precursor [K05429]
  CD28 (102400522): T-cell-specific surface glycoprotein CD28 isoform X1 [K06470]
  102389452: killer cell lectin-like receptor subfamily D member 1 [K06516]
  102411392: killer cell lectin-like receptor subfamily D member 1 [K06516]
  102411732: killer cell lectin-like receptor subfamily D member 1 [K06516]
  102406263: killer cell lectin-like receptor subfamily C1 [K06541]
  102406812: killer cell lectin-like receptor subfamily C1 [K06541]
  102414684: killer cell lectin-like receptor subfamily C1 [K06541]
  102415661: killer cell lectin-like receptor subfamily C1 [K06541]
  112584486: killer cell lectin-like receptor subfamily C1 [K06541]
  112584487: killer cell lectin-like receptor subfamily C1 [K06541]
  112584489: killer cell lectin-like receptor subfamily C1 [K06541]
  123333201: killer cell lectin-like receptor subfamily C1 [K06541]
  102390435: BOLA class I histocompatibility antigen, alpha chain BL3-6 isoform X1 [K06751]
  102392615: H-2 class I histocompatibility antigen, Q10 alpha chain isoform X1 [K06751]
  102393680: BOLA class I histocompatibility antigen, alpha chain BL3-7 [K06751]
  102394332: BOLA class I histocompatibility antigen, alpha chain BL3-6 [K06751]
  102394968: BOLA class I histocompatibility antigen, alpha chain BL3-7 isoform X1 [K06751]
  102398125: BOLA class I histocompatibility antigen, alpha chain BL3-7 isoform X2 [K06751]
  102402481: BOLA class I histocompatibility antigen, alpha chain BL3-7 isoform X1 [K06751]
  102406719: LOW QUALITY PROTEIN: BOLA class I histocompatibility antigen, alpha chain BL3-7-like [K06751]
  102410916: BOLA class I histocompatibility antigen, alpha chain BL3-7 isoform X3 [K06751]
  102412126: BOLA class I histocompatibility antigen, alpha chain BL3-7-like [K06751]
  102412769: BOLA class I histocompatibility antigen, alpha chain BL3-7 isoform X3 [K06751]
  102413969: LOW QUALITY PROTEIN: BOLA class I histocompatibility antigen, alpha chain BL3-7 [K06751]
  102389065: DLA class II histocompatibility antigen, DR-1 beta chain isoform X2 [K06752]
  102389605: SLA class II histocompatibility antigen, DQ haplotype D alpha chain [K06752]
  102389936: rano class II histocompatibility antigen, A beta chain isoform X1 [K06752]
  102390270: HLA class II histocompatibility antigen, DO beta chain isoform X1 [K06752]
  102392808: HLA class II histocompatibility antigen, DM beta chain [K06752]
  102393133: HLA class II histocompatibility antigen, DM alpha chain [K06752]
  102394631: HLA class II histocompatibility antigen, DO alpha chain isoform X1 [K06752]
  102407601: mamu class II histocompatibility antigen, DR alpha chain-like [K06752]
  102408905: DLA class II histocompatibility antigen, DR-1 beta chain [K06752]
  102409438: SLA class II histocompatibility antigen, DQ haplotype D alpha chain [K06752]
  102409778: boLa class II histocompatibility antigen, DQB*0101 beta chain isoform X2 [K06752]
  112578753: H-2 class II histocompatibility antigen, E-S beta chain [K06752]
  PRF1 (102402753): perforin-1 [K07818]
  102400603: killer cell immunoglobulin-like receptor 3DL [K07980]
  123464549: killer cell immunoglobulin-like receptor 3DL [K07980]
  123465158: killer cell immunoglobulin-like receptor 3DL [K07980]
  123465160: killer cell immunoglobulin-like receptor 3DL [K07980]
  102388997: T cell receptor alpha chain V region [K10784]
